# Redox homeostasis > ascorbate-based redox regulation > ascorbate metabolism > L-galactose biosynthesis pathway > L-galactose dehydrogenase (GalDH)

Organism: Oryza brachyantha
Source: MapMan bin assignment (PLAZA 5.0)

Genes assigned to this bin (1):
- LOC102719064 (L-galactose dehydrogenase)

Identifier: 10.5.6.1.7
Parent bin: Redox homeostasis > ascorbate-based redox regulation > ascorbate metabolism > L-galactose biosynthesis pathway
